Transport, extracellular in Paenibacillus stellifer DSM 14472
Subsystem of EMBL GEMs Paenibacillus stellifer DSM 14472, a genome-scale metabolic model of Paenibacillus stellifer DSM 14472. It holds 25 reactions and 21 genes.
The model file names no subsystems; reactions are grouped by the subsystem or pathway that their identifiers have in BiGG, VMH, KEGG or MetaCyc, so a group may be only a fragment of its pathway.

reaction | equation | compartment | EC | gene rule | PMID
ABUTt2r: 4 aminobutyrate reversible transport in via proton symport | 4-Aminobutanoate [extracellular space] + H+ [extracellular space] ⇌ 4-Aminobutanoate [cytosol] + H+ [cytosol] | several | - | WP_038696892.1 | -
ACALDt: Acetaldehyde reversible transport | Acetaldehyde [extracellular space] ⇌ Acetaldehyde [cytosol] | several | - | none (spontaneous) | -
ACt2r: Acetate reversible transport via proton symport | Acetate [extracellular space] + H+ [extracellular space] ⇌ Acetate [cytosol] + H+ [cytosol] | several | - | - | -
ARAB_Dt: D arabinose reversible transport | D Arabinose [extracellular space] ⇌ D Arabinose [cytosol] | several | - | - | -
ARGt2r: L arganine reversible transport via proton symport | L-Arginine [extracellular space] + H+ [extracellular space] → L-Arginine [cytosol] + H+ [cytosol] | several | - | WP_038696347.1 or WP_084065267.1 | -
BZt: Benzoate transport (diffusion) | Benzoate [extracellular space] ⇌ Benzoate [cytosol] | several | - | none (spontaneous) | -
CADVt: Lysine/Cadaverine antiporter | 1,5-Diaminopentane [cytosol] + H+ [extracellular space] + L-Lysine [extracellular space] → H+ [cytosol] + L-Lysine [cytosol] + 1,5-Diaminopentane [extracellular space] | several | - | - | -
CHLt2: Choline transport via proton symport | Choline [extracellular space] + H+ [extracellular space] ⇌ Choline [cytosol] + H+ [cytosol] | several | - | - | -
CO2t: CO2 transporter via diffusion | CO2 [extracellular space] ⇌ CO2 [cytosol] | several | - | none (spontaneous) | -
DRIBabc: Deoxyribose transport via ABC system | ATP [cytosol] + H2O [cytosol] + Deoxyribose [extracellular space] → ADP [cytosol] + H+ [cytosol] + Phosphate [cytosol] + Deoxyribose [cytosol] | several | - | - | -
GLYCLTt2r: Glycolate transport via proton symport, reversible | Glycolate [extracellular space] + H+ [extracellular space] ⇌ Glycolate [cytosol] + H+ [cytosol] | several | - | - | -
GLYt2r: Glycine reversible transport via proton symport | Glycine [extracellular space] + H+ [extracellular space] ⇌ Glycine [cytosol] + H+ [cytosol] | several | - | WP_038699740.1 or WP_084065267.1 | -
GUAt2r: Guanine reversible transport via proton symport | Guanine [extracellular space] + H+ [extracellular space] → Guanine [cytosol] + H+ [cytosol] | several | - | WP_038693510.1 | -
H2Ot: H2O transport via diffusion | H2O [extracellular space] ⇌ H2O [cytosol] | several | - | none (spontaneous) | -
H2St | Hydrogen sulfide [extracellular space] ⇌ Hydrogen sulfide [cytosol] | several | - | none (spontaneous) | -
HXANt2r: Hypoxanthine reversible transport via proton symport | H+ [extracellular space] + Hypoxanthine [extracellular space] → H+ [cytosol] + Hypoxanthine [cytosol] | several | - | WP_038693510.1 | -
Kt2r: Potassium reversible transport  via proton symport | H+ [extracellular space] + Potassium [extracellular space] → H+ [cytosol] + Potassium [cytosol] | several | - | WP_038698635.1 or (WP_038698321.1 and WP_038701402.1) | -
LYSt2r: L lysine reversible transport via proton symport | H+ [extracellular space] + L-Lysine [extracellular space] → H+ [cytosol] + L-Lysine [cytosol] | several | - | WP_084065266.1 | -
NAt3_1: Sodium proton antiporter  HNA is 11 | Sodium [cytosol] + H+ [extracellular space] → H+ [cytosol] + Sodium [extracellular space] | several | - | WP_038694034.1 or WP_038695242.1 or WP_038695244.1 or WP_038695246.1 or WP_038695248.1 or WP_038695250.1 or WP_038695252.1 or WP_038695373.1 or WP_038695569.1 | -
NH4t: Ammonia reversible transport | Ammonium [extracellular space] ⇌ Ammonium [cytosol] | several | - | WP_052098618.1 (can also be spontaneous) | -
NOt: NO transport (diffusion) | Nitric oxide [extracellular space] ⇌ Nitric oxide [cytosol] | several | - | - | -
O2t: O2 transport  diffusion | O2 [extracellular space] ⇌ O2 [cytosol] | several | - | none (spontaneous) | -
PIt2r: Phosphate reversible transport via symport | H+ [extracellular space] + Phosphate [extracellular space] ⇌ H+ [cytosol] + Phosphate [cytosol] | several | - | WP_038693596.1 | -
PROt2r: L proline reversible transport via proton symport | H+ [extracellular space] + L-Proline [extracellular space] ⇌ H+ [cytosol] + L-Proline [cytosol] | several | - | WP_038696892.1 | -
SPMDt3: Spermidine transport out via proton antiport | Spermidine [cytosol] + H+ [extracellular space] → H+ [cytosol] + Spermidine [extracellular space] | several | - | WP_038694488.1 | -